UDP-β-L-rhamnose biosynthesis

Organism: Zea mays CML322
Source: MaizeGDB_E2P2_CML322 E2P2 pathway table (computationally predicted pathway/genome database)

Identifier: PWY-3261
Synonyms: UDP-L-rhamnose biosynthesis
Pathway class: UDP-sugar Biosynthesis
Evidence in the reference record: computational

Summary (from the reference record of this pathway):
General Information: L-Rhamnose is a component of the plant cell wall pectic polysaccharides rhamnogalacturonan I and rhamnogalacturonan II and is also present in diverse secondary metabolites incliding anthocyanins, flavonoids and triterpenoids. Rhamnosyl transferases have been shown to utilize UDP-β-L-rhamnose as the donor substrate [PMID 1939145, 15020741], although in mung bean (Vigna radiata), both dTDP-β-L-Rhamnose and UDP-β-L-rhamnose were reported to act as sugar donors for the rhamnosylation of flavonoids [PMID 13864832]. In general UDP-D-glucose is used in plants rather than dTDP-D-glucose as a precursor in the de novo synthesis of L-rhamnose. Pathway Characteristics: Although the biosynthesis of UDP-L-rhamnose from UDP-D-glucose in Arabidopsis is thought to occur in one step through trifunctional enzymes (see reaction UDP-α-D-glucose + NADPH + H+ = UDP-L-rhamnose + NADP+ + H2O) [PMID 11554483], a second route has been postulated which presumes two enzymatic steps: first the conversion of UDP-D-glucose into UDP-4-keto-6-deoxy-L-mannose via an unidentified UDP-D-glucose-4,6-dehydratase followed by a final conversion to UDP-L-rhamnose via NRS/ER, an enzyme which has been shown to be able to catalyse in vitro the conversion of UDP-4-keto-6-deoxy-L-mannose into UDP-L-rhamnose [PMID 15020741]. To date RHM1 (a paralog of MUM4 which has been postulated to have the trifunctional activity mention hereabove) has been shown to possess a dehydratase domain that can catalyze the conversion of UDP-D-glucose into the reaction intermediate UDP-4-dehydro-6-deoxy-D-glucose; the enzyme could not however be fully expressed in E. coli [PMID 16766693].

Steps:
1. UDP-α-D-glucose => H2O + UDP-4-dehydro-6-deoxy-α-D-glucose (EC 4.2.1.76; UDP-GLUCOSE-46-DEHYDRATASE-RXN)
   enzyme: UDP-glucose 4,6-dehydratase, encoded by Zm00025ab013350, Zm00025ab218130, Zm00025ab295430, Zm00025ab412900
2. UDP-4-dehydro-6-deoxy-α-D-glucose <=> UDP-4-dehydro-β-L-rhamnose (EC 5.1.3; RXN-18332)
   no enzyme is linked to this step in the database
3. UDP-4-dehydro-β-L-rhamnose + NADPH + H+ => UDP-β-L-rhamnose + NADP+ (EC 1.1.1; RXN-10740)
   no enzyme is linked to this step in the database

Genes (4): Zm00025ab013350, Zm00025ab218130, Zm00025ab295430, Zm00025ab412900
